Organism: Potamotrygon motoro. Proteins placed by automatic annotation (unreviewed entries).

Member: cholesterol monooxygenase (side-chain-cleaving) (EC 1.14.15.6). Genes: cyp11A (Q38HS0)
  6 reduced [adrenodoxin] + cholesterol + 3 O2 + 6 H(+) = 4-methylpentanal + pregnenolone + 6 oxidized [adrenodoxin] + 4 H2O [RHEA:35739]

Pathway: C21-steroid hormone metabolism (lipid metabolism) in Potamotrygon motoro.
